A KEGG organism pathway
Organism: Equus asinus (ass) (Eukaryotes > Animals > Mammals > Perissodactyla)
The steps and any description are KEGG's general ones. This genome's genes are matched to them by orthology.

[Interactions and regulation (reference wiring, genes placed by orthology)]
* SLC8A1/SLC8A2/SLC8A3 is linked to Sodium cation and Calcium cation (relation type not given).
* Calcium cation is linked to PLCD1/PLCD3 and MCU (relation type not given).
* PLCD1/PLCD3 is linked to ITPR1/ITPR2/ITPR3 via D-myo-Inositol 1,4,5-trisphosphate.
* PLCD1/PLCD3 is linked to PRKCA/PRKCB/PRKCG via Diacylglycerol.
* ITPR1/ITPR2/ITPR3 is linked to Calcium cation (relation type not given).
* PRKCA/PRKCB/PRKCG is linked to Calcium cation (relation type not given).
* CHRM1 group (CHRM1, CHRM3, CHRM5, ADRB1, ADRB2, ADRB3, DRD1, HRH2, HTR4, HTR5A, HTR6, HTR7, ADORA2A, ADORA2B, DRD5, 123285301 [HTR5]) activates GNAS/GNAL/106825115 [GNAS].
* GNAS/GNAL/106825115 [GNAS] activates ADCY1 group (ADCY1, ADCY2, ADCY3, ADCY4, ADCY7, ADCY8, ADCY9).
* ADCY1 group is linked to PRKACB/PRKACA via 3',5'-Cyclic AMP.
* PRKACB/PRKACA inhibits PLN by phosphorylation.
* PLN inhibits ATP2A3/ATP2A1/ATP2A2.
* ATP2A3/ATP2A1/ATP2A2 is linked to Calcium cation (relation type not given).
* ATP2B4 group (ATP2B4, ATP2B3, ATP2B2, ATP2B1) is linked to Calcium cation (relation type not given).
* STIM1/STIM2 activates ORAI1/ORAI2/ORAI3.
* ORAI1/ORAI2/ORAI3 is linked to Calcium cation (relation type not given).
* SLN group (SLN, MRLN, ARLN, ERLN) inhibits ATP2A3/ATP2A1/ATP2A2.
* The complex of VDAC1 group (VDAC1, VDAC2, VDAC3, LOC106837945) + PPIF + SLC25A31 group (SLC25A31, SLC25A4, SLC25A5, SLC25A6) is linked to Calcium cation (relation type not given).
* TNNC1/TNNC2 is linked to Calcium cation (relation type not given).
* CACNA1C group (CACNA1C, CACNA1D, CACNA1F, CACNA1S) is linked to Calcium cation (relation type not given).
* CACNA1C group activates RYR1/RYR2/RYR3.
* RYR1/RYR2/RYR3 is linked to Calcium cation (relation type not given).
* CACNA1A/CACNA1B/CACNA1E is linked to Calcium cation (relation type not given).
* CACNA1G/CACNA1H/CACNA1I is linked to Calcium cation (relation type not given).
* GRIN1 group (GRIN1, GRIN2A, GRIN2B, GRIN2C, GRIN2D, GRIN3A, GRIN3B, P2RX1, P2RX2, P2RX3, P2RX4, P2RX5, P2RX7, LOC106834056, 106837160 [P2RX6]) is linked to Calcium cation (relation type not given).
* HRC binds TRDN.
* HRC binds ATP2A3/ATP2A1/ATP2A2.
* PHKG1 group (PHKG1, PHKG2, PHKA1, PHKA2, PHKB) binds CALM1 group (CALM1, CALM2, CALML5, CALML3, CALM3, CALML6, CALML4).
* CALM1 group activates MYLK group (MYLK, MYLK2, MYLK4, MYLK3), PDE1A/PDE1B/PDE1C and ADCY1/ADCY3/ADCY8.
* CALM1 group is linked to Calcium cation (relation type not given).
* CALM1 group binds NOS1/NOS2/NOS3.
* PPP3CA group (PPP3CA, PPP3CB, PPP3CC, PPP3R1, PPP3R2) binds CALM1 group.
* PPP3CA group activates NFATC1 group (NFATC1, NFATC2, NFATC3, NFATC4) and TFEB by dephosphorylation.
* CAMK1G group (CAMK1G, CAMK1, CAMK1D, CAMK2B, CAMK2A, CAMK2D, CAMK2G, CAMK4) binds CALM1 group.
* EGF group (EGF, TGFA, PDGFA, PDGFB, PDGFC, PDGFD, FGF1, FGF2, FGF10, FGF5, FGF20, FGF9, FGF8, FGF6, FGF22, FGF18, FGF7, FGF4, FGF3, FGF16, FGF17, FGF19, FGF21, FGF23, VEGFA, VEGFB, VEGFD, VEGFC, NGF, HGF, MST1, GDNF) activates EGFR group (EGFR, ERBB2, ERBB3, ERBB4, PDGFRA, PDGFRB, FGFR1, FGFR2, FGFR3, FGFR4, FLT1, FLT4, KDR, NTRK1, NTRK2, NTRK3, MET, MST1R, RET).
* EGFR group activates PLCG1/PLCG2.
* PLCG1/PLCG2 is linked to ITPR1/ITPR2/ITPR3 via D-myo-Inositol 1,4,5-trisphosphate.
* PLCG1/PLCG2 is linked to PRKCA/PRKCB/PRKCG via Diacylglycerol.
* F2R group (F2R, BDKRB2, CHRM1, CHRM2, CHRM3, ADRA1A, ADRA1B, ADRA1D, HRH1, HTR2B, HTR2A, HTR2C, AGTR1, GRPR, CCKAR, CCKBR, CXCR4, EDNRA, EDNRB, NTSR1, TACR1, TACR2, TACR3, AVPR1A, AVPR1B, OXTR, LHCGR, PTGER1, PTGER3, PTGFR, TBXA2R, PTAFR, TRHR, CYSLTR1, CYSLTR2, GRM1, GRM5, LOC106828196) activates GNAQ group (GNAQ, GNA11, GNA14, GNA15).
* GNAQ group activates PLCB4 group (PLCB4, PLCB1, PLCB3, PLCB2).
* PLCB4 group is linked to ITPR1/ITPR2/ITPR3 via D-myo-Inositol 1,4,5-trisphosphate.
* PLCB4 group is linked to PRKCA/PRKCB/PRKCG via Diacylglycerol.
* 106833872 [TRBV]/106842561 [TRBV] activates PLCG1/PLCG2.
* 106827306 [IGH] activates PLCG1/PLCG2.
* PLCE1 is linked to ITPR1/ITPR2/ITPR3 via D-myo-Inositol 1,4,5-trisphosphate.
* PLCE1 is linked to PRKCA/PRKCB/PRKCG via Diacylglycerol.
* PLCE1 is linked to 3',5'-Cyclic AMP (relation type not given).
* PLCZ1 is linked to ITPR1/ITPR2/ITPR3 via D-myo-Inositol 1,4,5-trisphosphate.
* PLCZ1 is linked to PRKCA/PRKCB/PRKCG via Diacylglycerol.
* CASQ1/CASQ2 binds the complex of TRDN + ASPH + RYR1/RYR2/RYR3.
* PTK2B is linked to Calcium cation (relation type not given).
* CD38 is linked to RYR1/RYR2/RYR3 via Cyclic ADP-ribose.
* CD38 is linked to ATP and NADH (relation type not given).
* CD38 is linked to TPCN1/TPCN2 via Nicotinic acid adenine dinucleotide phosphate.
* TPCN1/TPCN2 is linked to Calcium cation (relation type not given).
* SPHK1/SPHK2 is linked to Sphingosine 1-phosphate (relation type not given).
* 1-Phosphatidyl-1D-myo-inositol 3,5-bisphosphate is linked to TPCN1/TPCN2 and MCOLN1/MCOLN2/MCOLN3 (relation type not given).
* MCOLN1/MCOLN2/MCOLN3 is linked to Calcium cation (relation type not given).
* ITPKA/ITPKC/ITPKB is linked to Calcium cation (relation type not given).

[Genes]
* ASPH (106843667): aspartyl/asparaginyl beta-hydroxylase isoform X1 [K00476; EC 1.14.11.16]
* PHKG1 (106831860): phosphorylase b kinase gamma catalytic chain, skeletal muscle/heart isoform isoform X1 [K00871; EC 2.7.11.19]
* PHKG2 (106831907): phosphorylase b kinase gamma catalytic chain, liver/testis isoform [K00871; EC 2.7.11.19]
* MYLK (106823711): myosin light chain kinase, smooth muscle isoform X3 [K00907; EC 2.7.11.18]
* MYLK2 (106833720): myosin light chain kinase 2, skeletal/cardiac muscle [K00907; EC 2.7.11.18]
* MYLK4 (106842841): myosin light chain kinase family member 4 isoform X1 [K00907; EC 2.7.11.18]
* MYLK3 (106848229): myosin light chain kinase 3 isoform X1 [K00907; EC 2.7.11.18]
* ITPKA (106841327): inositol-trisphosphate 3-kinase A isoform X1 [K00911; EC 2.7.1.127]
* ITPKC (106843300): inositol-trisphosphate 3-kinase C [K00911; EC 2.7.1.127]
* ITPKB (106846371): LOW QUALITY PROTEIN: inositol-trisphosphate 3-kinase B [K00911; EC 2.7.1.127]
* PLCG1 (106834358): 1-phosphatidylinositol 4,5-bisphosphate phosphodiesterase gamma-1 isoform X1 [K01116; EC 3.1.4.11]
* CD38 (106827091): ADP-ribosyl cyclase/cyclic ADP-ribose hydrolase 1 [K01242; EC 3.2.2.6, 2.4.99.20]
* CALM1 (106825365): calmodulin-1 [K02183]
* CALM2 (106826025): calmodulin-2 [K02183]
* CALML5 (106833785): calmodulin-like protein 5 [K02183]
* CALML3 (106833786): calmodulin-like protein 3 [K02183]
* CALM3 (106845168): calmodulin-3 [K02183]
* CALML6 (106845190): LOW QUALITY PROTEIN: calmodulin-like protein 6 [K02183]
* CALML4 (106847177): calmodulin-like protein 4 isoform X2 [K02183]
* NGF (106835685): beta-nerve growth factor [K02582]
* PRKCA (106835567): protein kinase C alpha type isoform X1 [K02677; EC 2.7.11.13]
* NTRK1 (106828447): high affinity nerve growth factor receptor [K03176; EC 2.7.10.1]
* F2R (106824041): proteinase-activated receptor 1 [K03914]
* BDKRB2 (106832626): B1 bradykinin receptor isoform X5 [K03915]
* CHRM1 (106822085): muscarinic acetylcholine receptor M1 [K04129]
* CHRM2 (106829990): muscarinic acetylcholine receptor M2 isoform X2 [K04130]
* CHRM3 (106827064): muscarinic acetylcholine receptor M3 isoform X1 [K04131]
* CHRM5 (106835210): muscarinic acetylcholine receptor M5 [K04133]
* ADRA1A (106834008): alpha-1A adrenergic receptor isoform X2 [K04135]
* ADRA1B (106832140): alpha-1B adrenergic receptor [K04136]
* ADRA1D (106847666): LOW QUALITY PROTEIN: alpha-1D adrenergic receptor [K04137]
* ADRB1 (123278100): LOW QUALITY PROTEIN: beta-1 adrenergic receptor [K04141]
* ADRB2 (106838476): beta-2 adrenergic receptor isoform X3 [K04142]
* ADRB3 (106837694): beta-3 adrenergic receptor [K04143]
* DRD1 (106843136): D(1A) dopamine receptor [K04144]
* HRH1 (106827663): histamine H1 receptor [K04149]
* HRH2 (106843132): histamine H2 receptor [K04150]
* HTR2B (106827891): 5-hydroxytryptamine receptor 2B isoform X1 [K04157]
* HTR2A (106829676): 5-hydroxytryptamine receptor 2A isoform X1 [K04157]
* HTR2C (106840829): 5-hydroxytryptamine receptor 2C [K04157]
* HTR4 (106838509): 5-hydroxytryptamine receptor 4 isoform X1 [K04160]
* HTR5A (106823372): 5-hydroxytryptamine receptor 5A [K04161]
* 123285301: 5-hydroxytryptamine receptor 5B isoform X1 [K04161]
* HTR6 (106839816): 5-hydroxytryptamine receptor 6 [K04162]
* HTR7 (106830029): 5-hydroxytryptamine receptor 7 isoform X1 [K04163]
* AGTR1 (106829436): type-1 angiotensin II receptor [K04166]
* GRPR (106845835): gastrin-releasing peptide receptor [K04169]
* CXCR4 (106836546): C-X-C chemokine receptor type 4 isoform X1 [K04189]
* CCKAR (106840443): cholecystokinin receptor type A [K04194]
* CCKBR (106828905): gastrin/cholecystokinin type B receptor [K04195]
* EDNRA (106829175): endothelin-1 receptor [K04197]
* EDNRB (106843080): endothelin receptor type B isoform X1 [K04198]
* NTSR1 (106836334): neurotensin receptor type 1 [K04211]
* TACR1 (106835130): substance-P receptor [K04222]
* TACR2 (106845017): substance-K receptor [K04223]
* TACR3 (106842084): neuromedin-K receptor [K04224]
* AVPR1A (106843768): vasopressin V1a receptor [K04226]
* AVPR1B (106824142): vasopressin V1b receptor [K04227]
* OXTR (106841764): oxytocin receptor [K04229]
* LHCGR (106835505): lutropin-choriogonadotropic hormone receptor isoform X3 [K04248]
* PTGER1 (123278770): LOW QUALITY PROTEIN: prostaglandin E2 receptor EP1 subtype [K04258]
* PTGER3 (106847807): prostaglandin E2 receptor EP3 subtype isoform X1 [K04260]
* PTGFR (106836755): prostaglandin F2-alpha receptor [K04262]
* TBXA2R (106832314): thromboxane A2 receptor [K04264]
* ADORA2A (106847130): adenosine receptor A2a [K04266]
* ADORA2B (106838859): adenosine receptor A2b isoform X1 [K04267]
* PTAFR (106839115): platelet-activating factor receptor [K04279]
* LOC106828196 (106828196): thyrotropin-releasing hormone receptor-like [K04282]
* TRHR (106830455): thyrotropin-releasing hormone receptor [K04282]
* CYSLTR1 (106844858): cysteinyl leukotriene receptor 1 [K04322]
* CYSLTR2 (106829686): cysteinyl leukotriene receptor 2 [K04323]
* CACNA1A (106844288): LOW QUALITY PROTEIN: voltage-dependent P/Q-type calcium channel subunit alpha-1A [K04344]
* PRKACB (106824036): cAMP-dependent protein kinase catalytic subunit beta isoform X1 [K04345; EC 2.7.11.11]
* PRKACA (106844316): cAMP-dependent protein kinase catalytic subunit alpha isoform X1 [K04345; EC 2.7.11.11]
* PPP3CA (106834431): LOW QUALITY PROTEIN: serine/threonine-protein phosphatase 2B catalytic subunit alpha isoform [K04348; EC 3.1.3.16]
* PPP3CB (106842388): serine/threonine-protein phosphatase 2B catalytic subunit beta isoform isoform X3 [K04348; EC 3.1.3.16]
* PPP3CC (106847712): serine/threonine-protein phosphatase 2B catalytic subunit gamma isoform isoform X4 [K04348; EC 3.1.3.16]
* EGF (106829795): LOW QUALITY PROTEIN: pro-epidermal growth factor [K04357]
* FGF10 (106824930): fibroblast growth factor 10 [K04358]
* FGF5 (106828064): fibroblast growth factor 5 isoform X1 [K04358]
* FGF20 (106828264): fibroblast growth factor 20 [K04358]
* FGF9 (106828556): fibroblast growth factor 9 [K04358]
* FGF8 (106828887): fibroblast growth factor 8 [K04358]
* FGF6 (106831535): fibroblast growth factor 6 [K04358]
* FGF22 (106834247): fibroblast growth factor 22 isoform X2 [K04358]
* FGF18 (106837360): fibroblast growth factor 18 [K04358]
* FGF7 (106838575): fibroblast growth factor 7 [K04358]
* FGF4 (106844246): LOW QUALITY PROTEIN: fibroblast growth factor 4 [K04358]
* FGF3 (106844254): fibroblast growth factor 3 [K04358]
* FGF16 (106846929): fibroblast growth factor 16 [K04358]
* FGF17 (106847700): fibroblast growth factor 17 isoform X3 [K04358]
* PDGFA (106834748): platelet-derived growth factor subunit A isoform X3 [K04359]
* NTRK2 (106822031): BDNF/NT-3 growth factors receptor isoform X3 [K04360; EC 2.7.10.1]
* EGFR (106824133): epidermal growth factor receptor isoform X1 [K04361; EC 2.7.10.1]
* FGFR1 (106824659): fibroblast growth factor receptor 1 isoform X6 [K04362; EC 2.7.10.1]
* PDGFRA (106839051): platelet-derived growth factor receptor alpha isoform X2 [K04363; EC 2.7.10.1]
* NFATC1 (106834926): nuclear factor of activated T-cells, cytoplasmic 1 isoform X1 [K04446]
* CAMK2B (106822866): calcium/calmodulin-dependent protein kinase type II subunit beta isoform X1 [K04515; EC 2.7.11.17]
* CAMK2A (106838495): calcium/calmodulin-dependent protein kinase type II subunit alpha isoform X1 [K04515; EC 2.7.11.17]
* CAMK2D (106843233): calcium/calmodulin-dependent protein kinase type II subunit delta isoform X1 [K04515; EC 2.7.11.17]
* CAMK2G (106843543): calcium/calmodulin-dependent protein kinase type II subunit gamma isoform X1 [K04515; EC 2.7.11.17]
* GRM1 (106837226): metabotropic glutamate receptor 1 isoform X1 [K04603]
* GRM5 (106848216): metabotropic glutamate receptor 5 isoform X1 [K04604]
* GNAS (106825087): guanine nucleotide-binding protein G(s) subunit alpha isoform X1 [K04632]
* 106825115: neuroendocrine secretory protein 55 [K04632]
* GNAL (106823408): guanine nucleotide-binding protein G(olf) subunit alpha [K04633]
* GNAQ (106825688): guanine nucleotide-binding protein G(q) subunit alpha [K04634]
* GNA11 (106832309): guanine nucleotide-binding protein subunit alpha-11 [K04635]
* GNA14 (106825736): guanine nucleotide-binding protein subunit alpha-14 [K04636]
* GNA15 (106832350): guanine nucleotide-binding protein subunit alpha-15 [K04637]
* SPHK1 (106830329): sphingosine kinase 1 isoform X1 [K04718; EC 2.7.1.91]
* SPHK2 (106838247): sphingosine kinase 2 isoform X2 [K04718; EC 2.7.1.91]
* LOC106834056 (106834056): nicotinic acetylcholine receptor alpha-7 [K04809]
* CACNA1B (106822757): voltage-dependent N-type calcium channel subunit alpha-1B isoform X1 [K04849]
* CACNA1C (106839455): voltage-dependent L-type calcium channel subunit alpha-1C isoform X1 [K04850]
* CACNA1D (106822066): voltage-dependent L-type calcium channel subunit alpha-1D isoform X8 [K04851]
* CACNA1E (106833978): voltage-dependent R-type calcium channel subunit alpha-1E isoform X1 [K04852]
* CACNA1F (106826963): voltage-dependent L-type calcium channel subunit alpha-1F isoform X1 [K04853]
* CACNA1G (106826471): voltage-dependent T-type calcium channel subunit alpha-1G isoform X1 [K04854]
* CACNA1H (106836269): voltage-dependent T-type calcium channel subunit alpha-1H isoform X1 [K04855]
* CACNA1I (106842428): LOW QUALITY PROTEIN: voltage-dependent T-type calcium channel subunit alpha-1I [K04856]
* CACNA1S (106823553): voltage-dependent L-type calcium channel subunit alpha-1S isoform X3 [K04857]
* ITPR1 (106848450): inositol 1,4,5-trisphosphate receptor type 1 isoform X1 [K04958]
* ITPR2 (106834887): inositol 1,4,5-trisphosphate receptor type 2 [K04959]
* ITPR3 (106834634): inositol 1,4,5-trisphosphate receptor type 3 isoform X1 [K04960]
* RYR1 (106836101): LOW QUALITY PROTEIN: ryanodine receptor 1 [K04961]
* RYR2 (106834687): ryanodine receptor 2 isoform X4 [K04962]
* RYR3 (106835144): LOW QUALITY PROTEIN: ryanodine receptor 3 [K04963]
* MCOLN1 (106844519): mucolipin-1 isoform X1 [K04992]
* MCOLN2 (106824030): mucolipin 2 [K04993]
* MCOLN3 (106824056): mucolipin 3 [K04994]
* ERBB2 (106826341): receptor tyrosine-protein kinase erbB-2 [K05083; EC 2.7.10.1]
* ERBB3 (106832936): receptor tyrosine-protein kinase erbB-3 [K05084; EC 2.7.10.1]
* ERBB4 (106837675): LOW QUALITY PROTEIN: receptor tyrosine-protein kinase erbB-4 [K05085; EC 2.7.10.1]
* PDGFRB (106838493): platelet-derived growth factor receptor beta isoform X1 [K05089; EC 2.7.10.1]
* FGFR2 (106846935): fibroblast growth factor receptor 2 isoform X6 [K05093; EC 2.7.10.1]
* FGFR3 (106830606): fibroblast growth factor receptor 3 isoform X1 [K05094; EC 2.7.10.1]
* FGFR4 (106827191): fibroblast growth factor receptor 4 isoform X1 [K05095; EC 2.7.10.1]
* FLT1 (106832910): vascular endothelial growth factor receptor 1 isoform X1 [K05096; EC 2.7.10.1]
* FLT4 (106843734): vascular endothelial growth factor receptor 3 isoform X1 [K05097; EC 2.7.10.1]
* KDR (106836923): LOW QUALITY PROTEIN: vascular endothelial growth factor receptor 2 [K05098; EC 2.7.10.1]
* MET (106829287): hepatocyte growth factor receptor [K05099; EC 2.7.10.1]
* MST1R (106830713): macrophage-stimulating protein receptor isoform X1 [K05100; EC 2.7.10.1]
* NTRK3 (106832014): NT-3 growth factor receptor isoform X2 [K05101; EC 2.7.10.1]
* RET (106831339): proto-oncogene tyrosine-protein kinase receptor Ret [K05126; EC 2.7.10.1]
* GRIN1 (106822778): glutamate receptor ionotropic, NMDA 1 [K05208]
* GRIN2A (106836764): glutamate receptor ionotropic, NMDA 2A [K05209]
* GRIN2B (106826757): glutamate receptor ionotropic, NMDA 2B isoform X1 [K05210]
* GRIN2C (106830197): glutamate receptor ionotropic, NMDA 2C isoform X1 [K05211]
* GRIN2D (106838305): LOW QUALITY PROTEIN: glutamate receptor ionotropic, NMDA 2D [K05212]
* GRIN3A (106831779): glutamate receptor ionotropic, NMDA 3A [K05213]
* GRIN3B (106834234): LOW QUALITY PROTEIN: glutamate receptor ionotropic, NMDA 3B [K05214]
* P2RX1 (106825737): P2X purinoceptor 1 [K05215]
* P2RX2 (106843862): P2X purinoceptor 2 [K05216]
* P2RX3 (106823596): P2X purinoceptor 3 [K05217]
* P2RX4 (106842290): P2X purinoceptor 4 [K05218]
* P2RX5 (106825658): P2X purinoceptor 5 [K05219]
* P2RX7 (106842288): P2X purinoceptor 7 [K05220]
* 106837160: P2X purinoceptor 6-like isoform X2 [K05221]
* VEGFA (106828747): vascular endothelial growth factor A isoform X1 [K05448]
* VEGFD (106841578): vascular endothelial growth factor D isoform X1 [K05449]
* VEGFC (106843564): vascular endothelial growth factor C [K05449]
* PDGFC (106833032): platelet-derived growth factor C isoform X2 [K05450]
* PDGFD (106843123): platelet-derived growth factor D isoform X1 [K05450]
* GDNF (106824793): glial cell line-derived neurotrophic factor isoform X1 [K05452]
* HGF (106840178): hepatocyte growth factor isoform X1 [K05460]
* DRD5 (106845870): D(1B) dopamine receptor [K05840]
* SLC8A1 (106825878): solute carrier family 8 (sodium/calcium exchanger) [K05849]
* SLC8A2 (106845134): solute carrier family 8 (sodium/calcium exchanger) [K05849]
* SLC8A3 (106847743): solute carrier family 8 (sodium/calcium exchanger) [K05849]
* ATP2B4 (106824024): plasma membrane calcium-transporting ATPase 4 isoform X1 [K05850; EC 7.2.2.10]
* ATP2B3 (106826650): plasma membrane calcium-transporting ATPase 3 isoform X1 [K05850; EC 7.2.2.10]
* ATP2B2 (106835630): plasma membrane calcium-transporting ATPase 2 isoform X1 [K05850; EC 7.2.2.10]
* ATP2B1 (106845648): plasma membrane calcium-transporting ATPase 1 isoform X1 [K05850; EC 7.2.2.10]
* PLN (106847013): cardiac phospholamban [K05852]
* ATP2A3 (106825678): sarcoplasmic/endoplasmic reticulum calcium ATPase 3 isoform X1 [K05853; EC 7.2.2.10]
* ATP2A1 (106829100): sarcoplasmic/endoplasmic reticulum calcium ATPase 1 [K05853; EC 7.2.2.10]
* ATP2A2 (106842285): sarcoplasmic/endoplasmic reticulum calcium ATPase 2 isoform X1 [K05853; EC 7.2.2.10]
* PLCD1 (106834270): 1-phosphatidylinositol 4,5-bisphosphate phosphodiesterase delta-1 isoform X3 [K05857; EC 3.1.4.11]
* PLCD3 (106836472): 1-phosphatidylinositol 4,5-bisphosphate phosphodiesterase delta-3 isoform X1 [K05857; EC 3.1.4.11]
* PLCB4 (106823182): 1-phosphatidylinositol 4,5-bisphosphate phosphodiesterase beta-4 [K05858; EC 3.1.4.11]
* PLCB1 (106823191): 1-phosphatidylinositol 4,5-bisphosphate phosphodiesterase beta-1 isoform X1 [K05858; EC 3.1.4.11]
* PLCB3 (106833627): LOW QUALITY PROTEIN: 1-phosphatidylinositol 4,5-bisphosphate phosphodiesterase beta-3 [K05858; EC 3.1.4.11]
* PLCB2 (106835172): 1-phosphatidylinositol 4,5-bisphosphate phosphodiesterase beta-2 isoform X1 [K05858; EC 3.1.4.11]
* PLCG2 (106832855): 1-phosphatidylinositol 4,5-bisphosphate phosphodiesterase gamma-2 [K05859; EC 3.1.4.11]
* PLCE1 (106846085): 1-phosphatidylinositol 4,5-bisphosphate phosphodiesterase epsilon-1 isoform X1 [K05860; EC 3.1.4.11]
* PLCZ1 (106824736): 1-phosphatidylinositol 4,5-bisphosphate phosphodiesterase zeta-1 isoform X1 [K05861; EC 3.1.4.11]
* VDAC1 (106834658): voltage-dependent anion-selective channel protein 1 [K05862]
* LOC106837945 (106837945): voltage-dependent anion channel protein 1 [K05862]
* SLC25A31 (106829894): ADP/ATP translocase 4 [K05863]
* SLC25A4 (106830087): ADP/ATP translocase 1 [K05863]
* SLC25A5 (106841502): ADP/ATP translocase 2 [K05863]
* SLC25A6 (106842512): ADP/ATP translocase 3 [K05863]
* TNNC1 (106848694): troponin C, slow skeletal and cardiac muscles [K05865]
* CAMK4 (106832342): calcium/calmodulin-dependent protein kinase type IV isoform X1 [K05869; EC 2.7.11.17]
* PTK2B (106832511): protein-tyrosine kinase 2-beta isoform X1 [K05871; EC 2.7.10.2]
* PPP3R1 (106828340): calcineurin subunit B type 1 isoform X1 [K06268]
* PPP3R2 (106831788): calcineurin subunit B type 2 [K06268]
* 106827306: immunoglobulin heavy chain [K06856]
* PHKA1 (106835326): phosphorylase b kinase regulatory subunit alpha, skeletal muscle isoform isoform X1 [K07190]
* PHKA2 (106835498): phosphorylase b kinase regulatory subunit alpha, liver isoform [K07190]
* PHKB (106841479): phosphorylase b kinase regulatory subunit beta isoform X1 [K07190]
* ADCY1 (106822932): adenylate cyclase type 1 isoform X1 [K08041; EC 4.6.1.1]
* ADCY2 (106823001): adenylate cyclase type 2 isoform X1 [K08042; EC 4.6.1.1]
* ADCY3 (106841140): adenylate cyclase type 3 isoform X1 [K08043; EC 4.6.1.1]
* ADCY4 (106848607): adenylate cyclase type 4 isoform X1 [K08044; EC 4.6.1.1]
* ADCY7 (106824126): adenylate cyclase type 7 isoform X1 [K08047; EC 4.6.1.1]
* ADCY8 (106824833): adenylate cyclase type 8 isoform X1 [K08048; EC 4.6.1.1]
* ADCY9 (106826021): adenylate cyclase type 9 [K08049; EC 4.6.1.1]
* TGFA (106828311): protransforming growth factor alpha isoform X1 [K08774]
* CAMK1G (106827198): calcium/calmodulin-dependent protein kinase type 1G isoform X2 [K08794; EC 2.7.11.17]
* CAMK1 (106835609): calcium/calmodulin-dependent protein kinase type 1 isoform X1 [K08794; EC 2.7.11.17]
* CAMK1D (106836930): calcium/calmodulin-dependent protein kinase type 1D isoform X5 [K08794; EC 2.7.11.17]
* PPIF (106828596): peptidyl-prolyl cis-trans isomerase F, mitochondrial [K09565; EC 5.2.1.8]
* 106833872: uncharacterized protein LOC106833872 [K10785]
* 106842561: uncharacterized protein LOC106842561 [K10785]
* TNNC2 (106843031): troponin C, skeletal muscle [K12042]
* NOS1 (106839766): LOW QUALITY PROTEIN: nitric oxide synthase, brain [K13240; EC 1.14.13.39]
* NOS2 (106844596): LOW QUALITY PROTEIN: nitric oxide synthase, inducible [K13241; EC 1.14.13.39]
* NOS3 (106823361): nitric oxide synthase, endothelial isoform X2 [K13242; EC 1.14.13.39]
* PDE1A (106826634): calcium/calmodulin-dependent 3',5'-cyclic nucleotide phosphodiesterase 1A isoform X5 [K13755; EC 3.1.4.17]
* PDE1B (106828314): calcium/calmodulin-dependent 3',5'-cyclic nucleotide phosphodiesterase 1B isoform X1 [K13755; EC 3.1.4.17]
* PDE1C (106831073): calcium/calmodulin-dependent 3',5'-cyclic nucleotide phosphodiesterase 1C isoform X7 [K13755; EC 3.1.4.17]
* TPCN2 (106844263): two pore calcium channel protein 2 [K14077]
* VDAC2 (106843557): voltage-dependent anion-selective channel protein 2 [K15040]
* VDAC3 (106828962): voltage-dependent anion-selective channel protein 3 isoform X1 [K15041]
* TFEB (106824568): transcription factor EB [K15590]
* ORAI1 (106842218): calcium release-activated calcium channel protein 1 [K16056]
* ORAI2 (106839286): calcium release-activated calcium channel protein 2 [K16057]
* ORAI3 (106831896): calcium release-activated calcium channel protein 3 [K16058]
* STIM1 (106831639): stromal interaction molecule 1 [K16059]
* VEGFB (106833635): vascular endothelial growth factor B isoform X1 [K16858]
* TPCN1 (106842240): two pore calcium channel protein 1 [K16896]
* NFATC2 (106825560): nuclear factor of activated T-cells, cytoplasmic 2 isoform X1 [K17332]
* NFATC3 (106822461): LOW QUALITY PROTEIN: nuclear factor of activated T-cells, cytoplasmic 3 [K17333]
* NFATC4 (106848610): nuclear factor of activated T-cells, cytoplasmic 4 isoform X1 [K17334]
* PDGFB (106836855): platelet-derived growth factor subunit B isoform X1 [K17386]
* STIM2 (106839865): stromal interaction molecule 2 [K18196]
* FGF1 (106836975): fibroblast growth factor 1 isoform X1 [K18496]
* FGF2 (123284554): fibroblast growth factor 2 [K18497]
* PRKCB (106823831): protein kinase C beta type isoform X1 [K19662; EC 2.7.11.13]
* PRKCG (106840859): protein kinase C gamma type [K19663; EC 2.7.11.13]
* MCU (106842371): calcium uniporter protein, mitochondrial [K20858]
* FGF23 (106831440): LOW QUALITY PROTEIN: fibroblast growth factor 23 [K22428]
* FGF21 (106838258): fibroblast growth factor 21 [K22429]
* FGF19 (106844255): fibroblast growth factor 19 [K22603]
* SLN (106843639): sarcolipin [K22642]
* MRLN (106826187): myoregulin [K22643]
* MST1 (106830694): hepatocyte growth factor-like protein isoform X1 [K23441]
* CASQ2 (106835687): calsequestrin 2 [K23445]
* TRDN (106838720): triadin [K23449]
* HRC (106838279): sarcoplasmic reticulum histidine-rich calcium-binding protein [K23450]
* CASQ1 (106835756): calsequestrin 1 [K23468]
* ARLN (106841137): another-regulin [K26467]
* ERLN (106830302): endoregulin [K26468]

The pathway described above: Calcium signaling pathway - Equus asinus (ass)
KEGG pathway eai04020
Class: Environmental Information Processing > Signal transduction
